5-phospho-alpha-D-ribose 1-diphosphate biosynthesis in Aurantiacibacter luteus

Class: Metabolic intermediate biosynthesis. Proteins placed by automatic annotation (unreviewed entries).

Sub-pathway: 5-phospho-alpha-D-ribose 1-diphosphate from D-ribose 5-phosphate (route I)
Step 1 of 1: ribose-phosphate diphosphokinase (EC 2.7.6.1). Genes: prs (AAW00_09420, A0A0G9MUM5)
  D-ribose 5-phosphate + ATP = 5-phospho-alpha-D-ribose 1-diphosphate + AMP + H(+) [RHEA:15609]
